Organism: Cryobacterium tagatosivorans. Proteins placed by automatic annotation (unreviewed entries).

Sub-pathway: UMP from uracil
Step 1 of 1: uracil phosphoribosyltransferase (EC 2.4.2.9). Genes: upp (E3O23_00210, A0A4R8UKD1)
  UMP + diphosphate = 5-phospho-alpha-D-ribose 1-diphosphate + uracil [RHEA:13017]

Pathway: UMP biosynthesis via salvage pathway (pyrimidine metabolism) in Cryobacterium tagatosivorans.
